Lipoprotein biosynthesis (diacylglyceryl transfer) in Legionella longbeachae NSW150

Class: Protein modification. Proteins placed by automatic annotation (unreviewed entries).

Member: phosphatidylglycerol--prolipoprotein diacylglyceryl transferase (EC 2.5.1.145). Genes: lgt (LLO_0185, D3HNQ0)
  L-cysteinyl-[prolipoprotein] + a 1,2-diacyl-sn-glycero-3-phospho-(1'-sn-glycerol) = an S-1,2-diacyl-sn-glyceryl-L-cysteinyl-[prolipoprotein] + sn-glycerol 1-phosphate + H(+) [RHEA:56712]
